AMP biosynthesis via salvage pathway in Halomonas elongata DSM 2581

Class: Purine metabolism. Proteins placed by automatic annotation (unreviewed entries).

Sub-pathway: AMP from ADP
Step 1 of 1: adenylate kinase (EC 2.7.4.3). Genes: adk (HELO_3570, E1V7L6)
  AMP + ATP = 2 ADP [RHEA:12973]

Sub-pathway: AMP from adenine
Step 1 of 1: adenine phosphoribosyltransferase (EC 2.4.2.7). Genes: apt (HELO_2994, E1V4E0)
  AMP + diphosphate = 5-phospho-alpha-D-ribose 1-diphosphate + adenine [RHEA:16609]
